2-deoxy-D-ribose 1-phosphate degradation in Mesobacillus persicus

Class: Carbohydrate degradation. Proteins placed by automatic annotation (unreviewed entries).

Sub-pathway: D-glyceraldehyde 3-phosphate and acetaldehyde from 2-deoxy-alpha-D-ribose 1-phosphate
Step 2 of 2: deoxyribose-phosphate aldolase (EC 4.1.2.4). Genes: deoC (SAMN05192533_102393, A0A1H7XXX6)
  2-deoxy-D-ribose 5-phosphate = D-glyceraldehyde 3-phosphate + acetaldehyde [RHEA:12821]
